Nitrogen metabolism in Flexithrix dorotheae DSM 6795
Subsystem of EMBL GEMs Flexithrix dorotheae DSM 6795, a genome-scale metabolic model of Flexithrix dorotheae DSM 6795. It holds 9 reactions and 8 genes.
The model file names no subsystems; reactions are grouped by the subsystem or pathway that their identifiers have in BiGG, VMH, KEGG or MetaCyc, so a group may be only a fragment of its pathway.

reaction | equation | compartment | EC | gene rule | PMID
AGMDA: Agmatine deaminase | Agmatine + H2O -> H+ + Ammonium + N-Carbamoylputrescine | cytosol | 3.5.3.12 | WP_020532394.1 | -
CBPAH: N-carbamoylputrescine amidohydrolase | 2 H+ + 2 H2O + N-Carbamoylputrescine -> Bicarbonate + Ammonium + Putrescine | cytosol | - | WP_020526757.1 | -
ALLTN: Allantoinase | Allantoin + H2O -> Allantoate + H+ | cytosol | 3.5.2.5 | WP_020528558.1 or WP_020533669.1 | -
GLYCL_2: GLYCL 2 | CO2 + 5,10-Methylenetetrahydrofolate + NADH + Ammonium -> Glycine + NAD+ + 5,6,7,8-Tetrahydrofolate | cytosol | 2.1.2.10 | WP_020527314.1 | -
H2CO3D: Carboxylic acid dissociation | CO2 + H2O <-> Carbonic acid | cytosol | - | WP_020532103.1 | -
NAR_syn: Ferredoxin-nitrate reductase | 2 H+ + Nitrate + 2 Reduced ferredoxin -> H2O + Nitrite + 2 Oxidized ferredoxin | cytosol | 1.7.7.2 | WP_020533581.1 | -
NTRIR3pp: Nitrite Reductase (Ubiquinole-8, periplasm) | 3 Ubiquinol-8 [cytosol] + 2 H+ [periplasm] + Nitrite [periplasm] -> 3 Ubiquinone-8 [cytosol] + 2 H2O [periplasm] + Ammonium [periplasm] | several | - | - | -
NTRIR4pp: Nitrite Reductase (Menaquinole-8, periplasm) | 3 Menaquinol 8 [cytosol] + 2 H+ [periplasm] + Nitrite [periplasm] -> 3 Menaquinone 8 [cytosol] + 2 H2O [periplasm] + Ammonium [periplasm] | several | - | - | -
UGLYCH: Ureidoglycolate hydrolase | 2 H+ + H2O + (-)-Ureidoglycolate -> CO2 + Glyoxylate + 2 Ammonium | cytosol | 3.5.3.19 | WP_020528625.1 | -

Genes: WP_020532394.1, WP_020528558.1, WP_020533669.1, WP_020526757.1, WP_020527314.1, WP_020532103.1, WP_020533581.1, WP_020528625.1